Organism: Hominimerdicola alba 8. Proteins placed by automatic annotation (unreviewed entries).

Member: phosphatidylglycerol--prolipoprotein diacylglyceryl transferase (EC 2.5.1.145). Genes: lgt (CUS_5979, E9SEE9)
  L-cysteinyl-[prolipoprotein] + a 1,2-diacyl-sn-glycero-3-phospho-(1'-sn-glycerol) = an S-1,2-diacyl-sn-glyceryl-L-cysteinyl-[prolipoprotein] + sn-glycerol 1-phosphate + H(+) [RHEA:56712]

Pathway: lipoprotein biosynthesis (diacylglyceryl transfer) (protein modification) in Hominimerdicola alba 8.
